L-phenylalanine biosynthesis in Sphingobacterium olei

Class: Amino-acid biosynthesis. Proteins placed by automatic annotation (unreviewed entries).

Sub-pathway: phenylpyruvate from prephenate
Step 1 of 1: prephenate dehydratase (EC 4.2.1.51). Genes: FAZ15_00245 (A0A4U0P5S9)
  prephenate + H(+) = 3-phenylpyruvate + CO2 + H2O [RHEA:21648]
